A KEGG organism pathway
Organism: Methanococcus mangrovi CF
Projected from a reference pathway through KEGG orthologs, so not all of it need apply to this organism.
Only part of this genome's gene assignments is listed here.

[Reactions]
* O-Phospho-L-serine => L-Serine. O-Phospho-L-serine + H2O <=> L-Serine + Orthophosphate (R00582, EC 3.1.3.3). Catalysed by phosphoserine phosphatase: serB (ACS5L2_02345).
* 2-Phospho-D-glycerate <=> 3-Phospho-D-glycerate (R01518, EC 5.4.2.12). Catalysed by 2,3-bisphosphoglycerate-independent phosphoglycerate mutase: ACS5L2_02830, ACS5L2_06895, ACS5L2_09010.

Name of this pathway: Glycine, serine and threonine metabolism - Methanococcus mangrovi CF
KEGG pathway mmvi00260
Class: Metabolism > Amino acid metabolism
